A KEGG organism pathway
Organism: Candidatus Electrothrix scaldis (Prokaryotes > Bacteria > Thermodesulfobacteriota > Electrothrix)
Derived from the reference map by orthology, which does not show that the pathway is active here.

## Genes
  SD837_05635: TolC family protein [K12340]
  SD837_18125: TolC family protein [K12340]
  gspD (SD837_15135): (GenBank) type II secretion system secretin GspD [K02453]
  SD837_22040: hypothetical protein [K02453]
  gspF (SD837_16100): (GenBank) type II secretion system inner membrane protein GspF [K02455]
  gspG (SD837_15090): (GenBank) type II secretion system major pseudopilin GspG [K02456]
  SD837_15100: prepilin-type N-terminal cleavage/methylation domain-containing protein [K02458]
  SD837_15105: prepilin-type N-terminal cleavage/methylation domain-containing protein [K02459]
  gspK (SD837_15110): (GenBank) type II secretion system minor pseudopilin GspK [K02460]
  SD837_15115: PilN domain-containing protein [K02461]
  SD837_15120: hypothetical protein [K02462]
  SD837_04250: GspE/PulE family protein [K02454; EC 7.4.2.8]
  gspE (SD837_15140): (GenBank) type II secretion system ATPase GspE [K02454; EC 7.4.2.8]
  secD (SD837_04755): (GenBank) protein translocase subunit SecD [K12257]
  secE (SD837_19505): (GenBank) preprotein translocase subunit SecE [K03073]
  secG (SD837_05575): (GenBank) preprotein translocase subunit SecG [K03075]
  secY (SD837_19340): (GenBank) preprotein translocase subunit SecY [K03076]
  yajC (SD837_00130): (GenBank) preprotein translocase subunit YajC [K03210]
  yidC (SD837_09185): (GenBank) membrane protein insertase YidC [K03217]
  secA (SD837_18810): (GenBank) preprotein translocase subunit SecA [K03070; EC 7.4.2.8]
  ftsY (SD837_08320): (GenBank) signal recognition particle-docking protein FtsY [K03110]
  secB (SD837_05340): (GenBank) protein-export chaperone SecB [K03071]
  ffh (SD837_07730): (GenBank) signal recognition particle protein [K03106; EC 3.6.5.4]
  tatB (SD837_11590): (GenBank) Sec-independent protein translocase protein TatB [K03116]
  tatA (SD837_11605): (GenBank) twin-arginine translocase TatA/TatE family subunit [K03116]
  tatA (SD837_11610): (GenBank) twin-arginine translocase TatA/TatE family subunit [K03116]
  tatC (SD837_10645): (GenBank) twin-arginine translocase subunit TatC [K03118]
  tatC (SD837_11595): (GenBank) twin-arginine translocase subunit TatC [K03118]
  SD837_13540: twin-arginine translocase subunit TatC [K03118]
  tssI (SD837_17530): (GenBank) type VI secretion system tip protein TssI/VgrG [K11904]
  tssI (SD837_17550): (GenBank) type VI secretion system tip protein TssI/VgrG [K11904]
  SD837_17545: Hcp family type VI secretion system effector [K11903]
  SD837_17615: Hcp family type VI secretion system effector [K11903]
  SD837_17595: type VI secretion protein IcmF/TssM N-terminal domain-containing protein [K11891]
  SD837_17590: DotU family type IV/VI secretion system protein [K11892]
  tssH (SD837_17495): (GenBank) type VI secretion system ATPase TssH [K11907]

Name of this pathway: Bacterial secretion system - Candidatus Electrothrix scaldis
KEGG pathway esd03070
Class: Environmental Information Processing > Membrane transport

Gram-negative bacteria secrete a wide range of proteins whose functions include biogenesis of organelles, such as pilli and flagella, nutrient acquisition, virulence, and efflux of drugs and other toxins. Six distinct secretion systems have been shown to mediate protein export through the inner and outer membranes of Gram-negative bacteria. These pathways are highly conserved throughout the Gram-negative bacterial species. In Gram-positive bacteria, secreted proteins are commonly translocated across the single membrane by the Sec pathway or the two-arginine (Tat) pathway.
